Organism: Marinomonas pollencensis. Proteins placed by automatic annotation (unreviewed entries).

Sub-pathway: CDP-diacylglycerol from sn-glycerol 3-phosphate
Step 2 of 3: 1-acylglycerol-3-phosphate O-acyltransferase (EC 2.3.1.51). Genes: DFP81_11667 (A0A3E0DF43), DFP81_10970 (A0A3E0DI79)
  a 1-acyl-sn-glycero-3-phosphate + an acyl-CoA = a 1,2-diacyl-sn-glycero-3-phosphate + CoA [RHEA:19709]
Step 3 of 3: phosphatidate cytidylyltransferase (EC 2.7.7.41). Genes: DFP81_101456 (A0A3E0DU16)
  a 1,2-diacyl-sn-glycero-3-phosphate + CTP + H(+) = a CDP-1,2-diacyl-sn-glycerol + diphosphate [RHEA:16229]

Pathway: CDP-diacylglycerol biosynthesis (phospholipid metabolism) in Marinomonas pollencensis.
